A KEGG organism pathway
Organism: Panicum virgatum (switchgrass) (Eukaryotes > Plants > Monocots > Grass family)
The steps and any description are KEGG's general ones. This genome's genes are matched to them by orthology.

Genes:
- 120646834: tubulin alpha-2 chain [K07374]
- 120649598: tubulin alpha-3 chain-like [K07374]
- 120649912: tubulin alpha-1 chain [K07374]
- 120661763: tubulin alpha-3 chain-like [K07374]
- 120665400: tubulin alpha-3 chain-like [K07374]
- 120689935: tubulin alpha-3 chain [K07374]
- 120691443: tubulin alpha-2 chain [K07374]
- 120692544: tubulin alpha-3 chain [K07374]
- 120698616: tubulin alpha-3 chain [K07374]
- 120649564: tubulin beta-7 chain [K07375]
- 120650164: tubulin beta-3 chain-like [K07375]
- 120654748: tubulin beta chain [K07375]
- 120661909: tubulin beta-1 chain-like [K07375]
- 120665471: tubulin beta-2 chain-like [K07375]
- 120671635: tubulin beta-1 chain [K07375]
- 120672615: tubulin beta-4 chain-like [K07375]
- 120676315: tubulin beta-5 chain [K07375]
- 120688242: tubulin beta-3 chain [K07375]
- 120698685: tubulin beta chain-like isoform X1 [K07375]
- 120704194: tubulin beta-1 chain-like [K07375]
- 120706584: tubulin beta-4 chain [K07375]
- 120708398: tubulin beta-4 chain [K07375]
- 120649960: actin-1 [K10355]
- 120663657: actin-7 [K10355]
- 120667123: actin-97-like [K10355]
- 120667124: actin [K10355]
- 120698557: actin-1-like [K10355]
- 120709334: actin-7-like [K10355]
- 120643810: protein OPAQUE1-like isoform X1 [K10357]
- 120646424: myosin-6-like [K10357]
- 120649007: myosin-6-like isoform X1 [K10357]
- 120649774: myosin-12-like [K10357]
- 120651137: protein OPAQUE1-like isoform X1 [K10357]
- 120657364: protein OPAQUE1 [K10357]
- 120657613: myosin-6-like [K10357]
- 120659857: myosin-6-like isoform X1 [K10357]
- 120661679: myosin-3-like isoform X1 [K10357]
- 120664797: myosin-17-like isoform X1 [K10357]
- 120669527: myosin-8-like isoform X1 [K10357]
- 120674694: myosin-17-like [K10357]
- 120675290: myosin-11-like isoform X1 [K10357]
- 120679362: myosin-11-like isoform X1 [K10357]
- 120687357: myosin-6-like isoform X1 [K10357]
- 120690112: myosin-12-like isoform X1 [K10357]
- 120690587: protein OPAQUE1-like isoform X1 [K10357]
- 120691404: myosin-3-like isoform X1 [K10357]
- 120697994: myosin-9-like isoform X1 [K10357]
- 120707208: myosin-17-like [K10357]
- 120707823: myosin-17-like isoform X1 [K10357]
- 120712035: myosin-11-like [K10357]
- 120667256: tubulin gamma-2 chain isoform X1 [K10389]
- 120697496: tubulin gamma-2 chain [K10389]
- 120667238: kinesin-like protein KIN-13A [K10393]
- 120673412: kinesin-like protein KIN-13B [K10393]
- 120674678: kinesin-like protein KIN-13A [K10393]
- 120697478: kinesin-like protein KIN-13A [K10393]
- 120706873: kinesin-like protein KIN-13A [K10393]
- 120707479: kinesin-like protein KIN-13B [K10393]
- 120648184: kinesin-like protein KIN-5B [K10398]
- 120651304: kinesin-like protein KIN-5A [K10398]
- 120664088: kinesin-like protein KIN-5A [K10398]
- 120678438: kinesin-like protein KIN-5C [K10398]
- 120690231: kinesin-like protein KIN-5A [K10398]
- 120691971: kinesin-like protein KIN-5B [K10398]
- 120697294: kinesin-like protein KIN-5A [K10398]
- 120713086: kinesin-like protein KIN-5C [K10398]
- 120650447: kinesin-like protein KIN-12C [K10400]
- 120689748: kinesin-like protein KIN-12C [K10400]
- 120665249: kinesin-like protein KIN-10C isoform X1 [K10403]
- 120698454: kinesin-like protein KIN-10C isoform X1 [K10403]
- 120641876: kinesin-like protein KIN-14H [K10405; EC 5.6.1.4]
- 120659183: LOW QUALITY PROTEIN: kinesin-like protein KIN-14N [K10405; EC 5.6.1.4]
- 120676460: kinesin-like protein KIN-14B [K10405; EC 5.6.1.4]
- 120682161: kinesin-like protein KIN-14H [K10405; EC 5.6.1.4]
- 120706405: kinesin-like protein KIN-14B isoform X1 [K10405; EC 5.6.1.4]
- 120655341: dynein light chain LC6, flagellar outer arm-like [K10418]
- 120674776: uncharacterized protein LOC120674776 [K10418]
- 120683328: uncharacterized protein LOC120683328 [K10418]
- 120691371: dynein light chain 1, cytoplasmic-like [K10418]
- 120641027: kinesin-like protein KIN-7E, chloroplastic isoform X1 [K11498]
- 120641374: kinesin-like protein KIN-7F [K11498]
- 120643609: kinesin-like protein KIN-7D, chloroplastic isoform X1 [K11498]
- 120644639: kinesin-like protein KIN-7L [K11498]
- 120648445: kinesin-like protein KIN-7K, chloroplastic isoform X1 [K11498]
- 120656621: kinesin-like protein KIN-7C isoform X1 [K11498]
- 120657349: kinesin-like protein KIN-7D, chloroplastic [K11498]
- 120660689: kinesin-like protein KIN-7I isoform X1 [K11498]
- 120662210: kinesin-like protein KIN-7J isoform X1 [K11498]
- 120673602: kinesin-like protein KIN-7A [K11498]
- 120677270: kinesin-like protein KIN-7H isoform X1 [K11498]
- 120682259: kinesin-like protein KIN-7E, chloroplastic [K11498]
- 120686342: kinesin-like protein KIN-7L [K11498]
- 120688431: kinesin-like protein KIN-7K, chloroplastic isoform X1 [K11498]
- 120694892: kinesin-like protein KIN-7J [K11498]
- 120695668: kinesin-like protein KIN-7I isoform X1 [K11498]
- 120707028: kinesin-like protein KIN-7A [K11498]
- 120710832: kinesin-like protein KIN-7C isoform X1 [K11498]
- 120713758: kinesin-like protein KIN-7H isoform X1 [K11498]
- 120689939: kinesin-like protein KIN-8B [K26157]

Name of this pathway: Motor proteins - Panicum virgatum (switchgrass)
KEGG pathway pvir04814
Class: Cellular Processes > Cell motility
